EMBL GEMs Streptomyces avermitilis MA 4680 NBRC 14893: TCA cycle
Organism: Streptomyces avermitilis MA 4680 NBRC 14893
4 reactions and 3 genes.
The model file names no subsystems; reactions are grouped by the subsystem or pathway that their identifiers have in BiGG, VMH, KEGG or MetaCyc, so a group may be only a fragment of its pathway.

reaction | equation | compartment | EC | gene rule | PMID
2-oxoglutarate synthase (rev) | 2-Oxoglutarate + CoA + H+ + Oxidized ferredoxin => CO2 + Succinyl-CoA + Reduced ferredoxin | cytosol | 1.2.7.3 | - | -
Pyruvate carboxylase | ATP + Bicarbonate + Pyruvate => ADP + H+ + Oxaloacetate + Phosphate | cytosol | 6.4.1.1 | WP_010983837.1 | -
Pyruvate dehydrogenase (dihydrolipoamide dehydrogenase) reversible | NAD+ + Dihydrolipoamide => H+ + NADH + Lipoamide | cytosol | 1.8.1.4 | WP_010988743.1 and WP_037644941.1 | -
Oxoglutarate dehydrogenase (lipoamide) | 2-Oxoglutarate + H+ + Lipoamide <=> CO2 + S Succinyldihydrolipoamide | cytosol | 1.2.4.2 | - | -